Pathway: Arginine and proline metabolism - Vagococcus intermedius
KEGG pathway vie00330
Organism: Vagococcus intermedius (Prokaryotes > Bacteria > Bacilli > Vagococcus)
Projected from a reference pathway through KEGG orthologs, so not all of it need apply to this organism.
Class: Metabolism > Amino acid metabolism

Reactions:
* (S)-1-Pyrroline-5-carboxylate <=> L-Proline. L-Proline + NADP+ <=> (S)-1-Pyrroline-5-carboxylate + NADPH + H+ (R01251, EC 1.5.1.2). Catalysed by pyrroline-5-carboxylate reductase: proC (OL234_02255).
* (S)-1-Pyrroline-5-carboxylate <=> L-Proline. L-Proline + NAD+ <=> (S)-1-Pyrroline-5-carboxylate + NADH + H+ (R01248, EC 1.5.1.2). Catalysed by pyrroline-5-carboxylate reductase: proC.
* 4-Guanidinobutanamide => 4-Guanidinobutanoate. 4-Guanidinobutanamide + H2O <=> 4-Guanidinobutanoate + Ammonia (R03180, EC 3.5.1.4). Catalysed by amidase: OL234_09715.
* Putrescine => N-Acetylputrescine. Acetyl-CoA + Putrescine <=> CoA + N-Acetylputrescine (R01154, EC 2.3.1.57). Catalysed by diamine N-acetyltransferase: OL234_10215.
* L-1-Pyrroline-3-hydroxy-5-carboxylate => Hydroxyproline. Hydroxyproline + NAD+ <=> L-1-Pyrroline-3-hydroxy-5-carboxylate + NADH + H+ (R03291, EC 1.5.1.2). Catalysed by pyrroline-5-carboxylate reductase: proC.
* L-1-Pyrroline-3-hydroxy-5-carboxylate => Hydroxyproline. Hydroxyproline + NADP+ <=> L-1-Pyrroline-3-hydroxy-5-carboxylate + NADPH + H+ (R03293, EC 1.5.1.2). Catalysed by pyrroline-5-carboxylate reductase: proC.
* Peptide => L-Proline. Peptide + H2O <=> L-Proline + Peptide (R00135, EC 3.4.11.5). Catalysed by proline iminopeptidase: OL234_01870.
